Cellular respiration > oxidative phosphorylation > alternative NAD(P)H dehydrogenase activities > type-II NAD(P)H dehydrogenase activities
Davidia involucrata, MapMan bin assignment (PLAZA 5.0)

Identifier: 2.4.2.1
Parent bin: Cellular respiration > oxidative phosphorylation > alternative NAD(P)H dehydrogenase activities
Child terms with annotated genes: Cellular respiration > oxidative phosphorylation > alternative NAD(P)H dehydrogenase activities > type-II NAD(P)H dehydrogenase activities > NAD(P)H dehydrogenase (NDA) (3); Cellular respiration > oxidative phosphorylation > alternative NAD(P)H dehydrogenase activities > type-II NAD(P)H dehydrogenase activities > NAD(P)H dehydrogenase (NDB) (6); Cellular respiration > oxidative phosphorylation > alternative NAD(P)H dehydrogenase activities > type-II NAD(P)H dehydrogenase activities > NAD(P)H dehydrogenase (NDC) (1)

Cellular respiration > oxidative phosphorylation > alternative NAD(P)H dehydrogenase activities > type-II NAD(P)H dehydrogenase activities > NAD(P)H dehydrogenase (NDA) (3):
- Dinv28654
- Dinv03099
- Dinv39797

Cellular respiration > oxidative phosphorylation > alternative NAD(P)H dehydrogenase activities > type-II NAD(P)H dehydrogenase activities > NAD(P)H dehydrogenase (NDB) (6):
Dinv23713, Dinv18993, Dinv23712, Dinv15493, Dinv40477, Dinv15492

Cellular respiration > oxidative phosphorylation > alternative NAD(P)H dehydrogenase activities > type-II NAD(P)H dehydrogenase activities > NAD(P)H dehydrogenase (NDC) (1):
- Dinv30329
